Pavir.7KG201400 targets
Panicum virgatum, PlantRegMap

Method: promoter motif matches that lie in conserved elements or pass the FunTFBS conservation filter

Targets with a functional binding site (FunTFBS) (64):
Pavir.1KG094200, Pavir.1KG512300, Pavir.1NG269200, Pavir.1NG279500, Pavir.1NG356500, Pavir.1NG504200, Pavir.2KG110600, Pavir.2KG554900, Pavir.2NG065700, Pavir.2NG168200, Pavir.2NG283000, Pavir.2NG465800, Pavir.2NG484300, Pavir.3KG199600, Pavir.3KG242000, Pavir.3KG480700, Pavir.3KG480800, Pavir.3NG031500, Pavir.3NG032100, Pavir.3NG171100, Pavir.3NG210700, Pavir.3NG210800, Pavir.4KG194800, Pavir.4NG148900, Pavir.4NG203800,
Pavir.4NG237100, Pavir.4NG274700, Pavir.4NG319400, Pavir.5KG309800, Pavir.5NG473800, Pavir.5NG501600, Pavir.5NG585700, Pavir.6KG087200, Pavir.6KG094000, Pavir.6KG314000, Pavir.6KG342800, Pavir.6NG341400, Pavir.6NG344800, Pavir.7KG102900, Pavir.7KG225000, Pavir.7NG094900, Pavir.8KG053700, Pavir.8KG070600, Pavir.8KG396100, Pavir.8NG131900, Pavir.8NG206300, Pavir.9KG009400, Pavir.9KG378400, Pavir.9KG467200, Pavir.9NG003400,
Pavir.9NG227700, Pavir.9NG267800, Pavir.9NG414400, Pavir.9NG499800, Pavir.J059600, Pavir.J160600, Pavir.J235900, Pavir.J265100, Pavir.J281400, Pavir.J311000, Pavir.J361300, Pavir.J361400, Pavir.J582100, Pavir.J591300

Targets with a motif in a conserved element (142):
Pavir.1KG031500, Pavir.1KG374000, Pavir.1KG375500, Pavir.1KG417600, Pavir.1KG453400, Pavir.1NG020600, Pavir.1NG036200, Pavir.1NG096400, Pavir.1NG212700, Pavir.1NG226200, Pavir.1NG346300, Pavir.1NG398400, Pavir.1NG423800, Pavir.1NG429800, Pavir.1NG473800, Pavir.1NG507300, Pavir.1NG539600, Pavir.2KG038400, Pavir.2KG039500, Pavir.2KG103200, Pavir.2KG237200, Pavir.2KG258000, Pavir.2KG319000, Pavir.2NG199800, Pavir.2NG228400,
Pavir.2NG319600, Pavir.2NG452200, Pavir.2NG452600, Pavir.2NG590000, Pavir.2NG610300, Pavir.2NG634400, Pavir.3KG050700, Pavir.3KG070900, Pavir.3KG160000, Pavir.3KG174300, Pavir.3KG176000, Pavir.3KG177700, Pavir.3KG188100, Pavir.3KG231500, Pavir.3KG344900, Pavir.3KG355000, Pavir.3KG370800, Pavir.3KG389700, Pavir.3KG498500, Pavir.3KG502400, Pavir.3NG048900, Pavir.3NG066600, Pavir.3NG103300, Pavir.3NG149800, Pavir.3NG193800,
Pavir.3NG302000, Pavir.3NG315000, Pavir.4KG267700, Pavir.4NG148200, Pavir.4NG239000, Pavir.4NG325700, Pavir.4NG332800, Pavir.5KG057100, Pavir.5KG088200, Pavir.5KG151400, Pavir.5KG263300, Pavir.5KG267200, Pavir.5KG434300, Pavir.5KG566600, Pavir.5KG601200, Pavir.5KG669600, Pavir.5KG689200, Pavir.5KG703400, Pavir.5KG732900, Pavir.5NG032800, Pavir.5NG040900, Pavir.5NG061300, Pavir.5NG096700, Pavir.5NG128700, Pavir.5NG128800,
Pavir.5NG154200, Pavir.5NG211100, Pavir.5NG344500, Pavir.5NG426000, Pavir.6KG012200, Pavir.6KG014200, Pavir.6KG052300, Pavir.6KG065100, Pavir.6KG082300, Pavir.6KG113000, Pavir.6KG117000, Pavir.6KG230800, Pavir.6KG405800, Pavir.6NG128800, Pavir.7KG076500, Pavir.7KG326400, Pavir.7KG429400, Pavir.7NG011600, Pavir.7NG054700, Pavir.7NG089800, Pavir.7NG093000, Pavir.7NG182000, Pavir.7NG288600, Pavir.7NG373900, Pavir.7NG392400,
Pavir.8KG092300, Pavir.8KG211500, Pavir.8KG332800, Pavir.8KG382700, Pavir.8KG394800, Pavir.8NG004500, Pavir.8NG109600, Pavir.8NG210900, Pavir.8NG247900, Pavir.9KG003400, Pavir.9KG006000, Pavir.9KG018400, Pavir.9KG079800, Pavir.9KG208800, Pavir.9KG249300, Pavir.9KG297400, Pavir.9KG385300, Pavir.9KG389000, Pavir.9KG472100, Pavir.9KG608800, Pavir.9KG621300, Pavir.9KG630200, Pavir.9KG642600, Pavir.9NG225300, Pavir.9NG325300,
Pavir.9NG362600, Pavir.9NG378600, Pavir.9NG386600, Pavir.9NG442400, Pavir.9NG486500, Pavir.9NG522800, Pavir.9NG666800, Pavir.9NG716700, Pavir.9NG740700, Pavir.9NG822200, Pavir.J068000, Pavir.J392900, Pavir.J425200, Pavir.J499800, Pavir.J520000, Pavir.J570200, Pavir.J642800
